# Vesicle trafficking > post-Golgi trafficking > vesicle tethering > RAB-GTPase activities > C-class RAB GTPase

Organism: Daucus carota
Source: MapMan bin assignment (PLAZA 5.0)

Genes assigned to this bin (3):
- DCAR_014335
- DCAR_014400
- DCAR_020805

Identifier: 22.3.4.1.3
Parent bin: Vesicle trafficking > post-Golgi trafficking > vesicle tethering > RAB-GTPase activities
